Pathway: Secondary bile acid biosynthesis - Arthrobacter zhangbolii
KEGG pathway azh00121
Organism: Arthrobacter zhangbolii (Prokaryotes > Bacteria > Actinomycetota > Arthrobacter)
Derived from the reference map by orthology, which does not show that the pathway is active here.
Only part of this genome's gene assignments is listed here.
Class: Metabolism > Lipid metabolism

The secondary bile acids are derived from the primary bile acids by the enzymatic action of intestinal bacteria through the process of deconjugation and dehydroxylation. The secondary bile acids in humans include deoxycholic acid and lithocholic acid, formed from the 7alpha-dehydroxylation of cholic acid and chenodeoxycholic acid, respectively.

## Genes
bsh (MUK71_06960): choloylglycine hydrolase [K01442; EC 3.5.1.24]
